IMP biosynthesis via salvage pathway in Aspergillus sclerotialis

Class: Purine metabolism. Proteins placed by automatic annotation (unreviewed entries).

Other members. Genes: PHISCL_01139 (A0A3A2ZTX6)
